Organism: Amborella trichopoda
Source: PlantRegMap (part 1 of 2)
Method: promoter scan with the factor's binding motif, no further support

Genes with the motif in their promoter (1625):
evm_27.TU.AmTr_v1.0_scaffold00008.195 evm_27.TU.AmTr_v1.0_scaffold00073.34 evm_27.TU.AmTr_v1.0_scaffold00085.51 evm_27.TU.AmTr_v1.0_scaffold00030.153 evm_27.TU.AmTr_v1.0_scaffold00023.66 evm_27.TU.AmTr_v1.0_scaffold00119.7 evm_27.TU.AmTr_v1.0_scaffold00059.202 evm_27.TU.AmTr_v1.0_scaffold00038.220 evm_27.TU.AmTr_v1.0_scaffold00102.11 evm_27.TU.AmTr_v1.0_scaffold00018.130 evm_27.TU.AmTr_v1.0_scaffold00032.273 evm_27.TU.AmTr_v1.0_scaffold00743.1 evm_27.TU.AmTr_v1.0_scaffold00058.23 evm_27.TU.AmTr_v1.0_scaffold00028.53 evm_27.TU.AmTr_v1.0_scaffold00045.217 evm_27.TU.AmTr_v1.0_scaffold00078.1 evm_27.TU.AmTr_v1.0_scaffold00145.13 evm_27.TU.AmTr_v1.0_scaffold00015.32 evm_27.TU.AmTr_v1.0_scaffold00077.218 evm_27.TU.AmTr_v1.0_scaffold00031.97 evm_27.TU.AmTr_v1.0_scaffold00038.141 evm_27.TU.AmTr_v1.0_scaffold00030.192 evm_27.TU.AmTr_v1.0_scaffold00036.2 evm_27.TU.AmTr_v1.0_scaffold00074.63 evm_27.TU.AmTr_v1.0_scaffold00085.9
evm_27.TU.AmTr_v1.0_scaffold00184.14 evm_27.TU.AmTr_v1.0_scaffold00024.210 evm_27.TU.AmTr_v1.0_scaffold00006.195 evm_27.TU.AmTr_v1.0_scaffold00075.41 evm_27.TU.AmTr_v1.0_scaffold00045.108 evm_27.TU.AmTr_v1.0_scaffold00010.228 evm_27.TU.AmTr_v1.0_scaffold00002.630 evm_27.TU.AmTr_v1.0_scaffold00100.15 evm_27.TU.AmTr_v1.0_scaffold00001.243 evm_27.TU.AmTr_v1.0_scaffold00110.2 evm_27.TU.AmTr_v1.0_scaffold00040.259 evm_27.TU.AmTr_v1.0_scaffold00079.49 evm_27.TU.AmTr_v1.0_scaffold00057.235 evm_27.TU.AmTr_v1.0_scaffold00066.21 evm_27.TU.AmTr_v1.0_scaffold00051.38 evm_27.TU.AmTr_v1.0_scaffold00061.238 evm_27.TU.AmTr_v1.0_scaffold00087.2 evm_27.TU.AmTr_v1.0_scaffold00036.117 evm_27.TU.AmTr_v1.0_scaffold00029.171 evm_27.TU.AmTr_v1.0_scaffold00057.92 evm_27.TU.AmTr_v1.0_scaffold00149.23 evm_27.TU.AmTr_v1.0_scaffold00036.134 evm_27.TU.AmTr_v1.0_scaffold00021.295 evm_27.TU.AmTr_v1.0_scaffold00023.104 evm_27.TU.AmTr_v1.0_scaffold00067.42
evm_27.TU.AmTr_v1.0_scaffold00133.57 evm_27.TU.AmTr_v1.0_scaffold00003.404 evm_27.TU.AmTr_v1.0_scaffold00002.101 evm_27.TU.AmTr_v1.0_scaffold00062.127 evm_27.TU.AmTr_v1.0_scaffold00085.96 evm_27.TU.AmTr_v1.0_scaffold00024.268 evm_27.TU.AmTr_v1.0_scaffold00007.12 evm_27.TU.AmTr_v1.0_scaffold00040.65 evm_27.TU.AmTr_v1.0_scaffold00019.347 evm_27.TU.AmTr_v1.0_scaffold00008.133 evm_27.TU.AmTr_v1.0_scaffold00021.184 evm_27.TU.AmTr_v1.0_scaffold00135.3 evm_27.TU.AmTr_v1.0_scaffold00049.155 evm_27.TU.AmTr_v1.0_scaffold00106.25 evm_27.TU.AmTr_v1.0_scaffold00002.536 evm_27.TU.AmTr_v1.0_scaffold00061.155 evm_27.TU.AmTr_v1.0_scaffold00010.547 evm_27.TU.AmTr_v1.0_scaffold00066.117 evm_27.TU.AmTr_v1.0_scaffold00153.20 evm_27.TU.AmTr_v1.0_scaffold00012.330 evm_27.TU.AmTr_v1.0_scaffold00063.19 evm_27.TU.AmTr_v1.0_scaffold00062.223 evm_27.TU.AmTr_v1.0_scaffold00146.50 evm_27.TU.AmTr_v1.0_scaffold00085.64 evm_27.TU.AmTr_v1.0_scaffold00031.107
evm_27.TU.AmTr_v1.0_scaffold00157.38 evm_27.TU.AmTr_v1.0_scaffold00092.152 evm_27.TU.AmTr_v1.0_scaffold00146.57 evm_27.TU.AmTr_v1.0_scaffold00012.79 evm_27.TU.AmTr_v1.0_scaffold00052.25 evm_27.TU.AmTr_v1.0_scaffold00031.101 evm_27.TU.AmTr_v1.0_scaffold00082.18 evm_27.TU.AmTr_v1.0_scaffold00124.20 evm_27.TU.AmTr_v1.0_scaffold00077.164 evm_27.TU.AmTr_v1.0_scaffold00073.23 evm_27.TU.AmTr_v1.0_scaffold01839.1 evm_27.TU.AmTr_v1.0_scaffold00137.7 evm_27.TU.AmTr_v1.0_scaffold00017.176 evm_27.TU.AmTr_v1.0_scaffold00038.31 evm_27.TU.AmTr_v1.0_scaffold00006.125 evm_27.TU.AmTr_v1.0_scaffold00049.281 evm_27.TU.AmTr_v1.0_scaffold00013.268 evm_27.TU.AmTr_v1.0_scaffold00033.173 evm_27.TU.AmTr_v1.0_scaffold00001.565 evm_27.TU.AmTr_v1.0_scaffold00152.28 evm_27.TU.AmTr_v1.0_scaffold00001.36 evm_27.TU.AmTr_v1.0_scaffold00049.216 evm_27.TU.AmTr_v1.0_scaffold00059.23 evm_27.TU.AmTr_v1.0_scaffold00099.99 evm_27.TU.AmTr_v1.0_scaffold00015.43
evm_27.TU.AmTr_v1.0_scaffold00057.289 evm_27.TU.AmTr_v1.0_scaffold00034.11 evm_27.TU.AmTr_v1.0_scaffold00036.70 evm_27.TU.AmTr_v1.0_scaffold00074.3 evm_27.TU.AmTr_v1.0_scaffold00060.29 evm_27.TU.AmTr_v1.0_scaffold00012.317 evm_27.TU.AmTr_v1.0_scaffold00155.8 evm_27.TU.AmTr_v1.0_scaffold00108.13 evm_27.TU.AmTr_v1.0_scaffold00046.14 evm_27.TU.AmTr_v1.0_scaffold00002.96 evm_27.TU.AmTr_v1.0_scaffold00004.150 evm_27.TU.AmTr_v1.0_scaffold01360.1 evm_27.TU.AmTr_v1.0_scaffold00017.272 evm_27.TU.AmTr_v1.0_scaffold00077.201 evm_27.TU.AmTr_v1.0_scaffold00009.432 evm_27.TU.AmTr_v1.0_scaffold00155.43 evm_27.TU.AmTr_v1.0_scaffold00046.72 evm_27.TU.AmTr_v1.0_scaffold00160.24 evm_27.TU.AmTr_v1.0_scaffold00089.11 evm_27.TU.AmTr_v1.0_scaffold00030.38 evm_27.TU.AmTr_v1.0_scaffold00006.134 evm_27.TU.AmTr_v1.0_scaffold00024.228 evm_27.TU.AmTr_v1.0_scaffold00108.22 evm_27.TU.AmTr_v1.0_scaffold00144.10 evm_27.TU.AmTr_v1.0_scaffold00031.79
evm_27.TU.AmTr_v1.0_scaffold00010.123 evm_27.TU.AmTr_v1.0_scaffold00137.56 evm_27.TU.AmTr_v1.0_scaffold00022.327 evm_27.TU.AmTr_v1.0_scaffold00058.223 evm_27.TU.AmTr_v1.0_scaffold00012.355 evm_27.TU.AmTr_v1.0_scaffold00028.113 evm_27.TU.AmTr_v1.0_scaffold00090.58 evm_27.TU.AmTr_v1.0_scaffold00001.249 evm_27.TU.AmTr_v1.0_scaffold00001.569 evm_27.TU.AmTr_v1.0_scaffold00089.44 evm_27.TU.AmTr_v1.0_scaffold00017.76 evm_27.TU.AmTr_v1.0_scaffold00024.191 evm_27.TU.AmTr_v1.0_scaffold00042.21 evm_27.TU.AmTr_v1.0_scaffold00016.207 evm_27.TU.AmTr_v1.0_scaffold00033.107 evm_27.TU.AmTr_v1.0_scaffold00111.8 evm_27.TU.AmTr_v1.0_scaffold00044.18 evm_27.TU.AmTr_v1.0_scaffold00054.70 evm_27.TU.AmTr_v1.0_scaffold00051.25 evm_27.TU.AmTr_v1.0_scaffold00010.11 evm_27.TU.AmTr_v1.0_scaffold00029.128 evm_27.TU.AmTr_v1.0_scaffold00034.23 evm_27.TU.AmTr_v1.0_scaffold00033.200 evm_27.TU.AmTr_v1.0_scaffold00005.182 evm_27.TU.AmTr_v1.0_scaffold00003.441
evm_27.TU.AmTr_v1.0_scaffold00041.172 evm_27.TU.AmTr_v1.0_scaffold00025.402 evm_27.TU.AmTr_v1.0_scaffold00008.210 evm_27.TU.AmTr_v1.0_scaffold00135.41 evm_27.TU.AmTr_v1.0_scaffold00017.134 evm_27.TU.AmTr_v1.0_scaffold00002.136 evm_27.TU.AmTr_v1.0_scaffold00080.95 evm_27.TU.AmTr_v1.0_scaffold00001.384 evm_27.TU.AmTr_v1.0_scaffold00041.161 evm_27.TU.AmTr_v1.0_scaffold00060.153 evm_27.TU.AmTr_v1.0_scaffold00008.99 evm_27.TU.AmTr_v1.0_scaffold00068.70 evm_27.TU.AmTr_v1.0_scaffold00122.21 evm_27.TU.AmTr_v1.0_scaffold00021.183 evm_27.TU.AmTr_v1.0_scaffold00084.46 evm_27.TU.AmTr_v1.0_scaffold00073.66 evm_27.TU.AmTr_v1.0_scaffold00105.36 evm_27.TU.AmTr_v1.0_scaffold00069.57 evm_27.TU.AmTr_v1.0_scaffold00020.126 evm_27.TU.AmTr_v1.0_scaffold00099.60 evm_27.TU.AmTr_v1.0_scaffold00111.86 evm_27.TU.AmTr_v1.0_scaffold00037.55 evm_27.TU.AmTr_v1.0_scaffold00105.53 evm_27.TU.AmTr_v1.0_scaffold00004.58 evm_27.TU.AmTr_v1.0_scaffold00042.65
evm_27.TU.AmTr_v1.0_scaffold00100.60 evm_27.TU.AmTr_v1.0_scaffold00011.221 evm_27.TU.AmTr_v1.0_scaffold00018.174 evm_27.TU.AmTr_v1.0_scaffold00002.411 evm_27.TU.AmTr_v1.0_scaffold00001.282 evm_27.TU.AmTr_v1.0_scaffold00058.88 evm_27.TU.AmTr_v1.0_scaffold00013.117 evm_27.TU.AmTr_v1.0_scaffold00012.245 evm_27.TU.AmTr_v1.0_scaffold00079.91 evm_27.TU.AmTr_v1.0_scaffold00771.2 evm_27.TU.AmTr_v1.0_scaffold00023.154 evm_27.TU.AmTr_v1.0_scaffold00120.11 evm_27.TU.AmTr_v1.0_scaffold00023.98 evm_27.TU.AmTr_v1.0_scaffold00065.183 evm_27.TU.AmTr_v1.0_scaffold00023.206 evm_27.TU.AmTr_v1.0_scaffold00034.102 evm_27.TU.AmTr_v1.0_scaffold00046.84 evm_27.TU.AmTr_v1.0_scaffold00132.17 evm_27.TU.AmTr_v1.0_scaffold00058.74 evm_27.TU.AmTr_v1.0_scaffold00028.123 evm_27.TU.AmTr_v1.0_scaffold00029.447 evm_27.TU.AmTr_v1.0_scaffold00133.47 evm_27.TU.AmTr_v1.0_scaffold00239.3 evm_27.TU.AmTr_v1.0_scaffold00090.2 evm_27.TU.AmTr_v1.0_scaffold00007.275
evm_27.TU.AmTr_v1.0_scaffold00052.75 evm_27.TU.AmTr_v1.0_scaffold00003.49 evm_27.TU.AmTr_v1.0_scaffold00016.18 evm_27.TU.AmTr_v1.0_scaffold00012.373 evm_27.TU.AmTr_v1.0_scaffold00221.3 evm_27.TU.AmTr_v1.0_scaffold00013.101 evm_27.TU.AmTr_v1.0_scaffold00119.58 evm_27.TU.AmTr_v1.0_scaffold00050.9 evm_27.TU.AmTr_v1.0_scaffold00022.125 evm_27.TU.AmTr_v1.0_scaffold00133.11 evm_27.TU.AmTr_v1.0_scaffold00012.77 evm_27.TU.AmTr_v1.0_scaffold00145.7 evm_27.TU.AmTr_v1.0_scaffold00129.52 evm_27.TU.AmTr_v1.0_scaffold00024.290 evm_27.TU.AmTr_v1.0_scaffold00084.37 evm_27.TU.AmTr_v1.0_scaffold00075.39 evm_27.TU.AmTr_v1.0_scaffold00179.13 evm_27.TU.AmTr_v1.0_scaffold00024.299 evm_27.TU.AmTr_v1.0_scaffold00009.34 evm_27.TU.AmTr_v1.0_scaffold00060.30 evm_27.TU.AmTr_v1.0_scaffold00001.105 evm_27.TU.AmTr_v1.0_scaffold00009.369 evm_27.TU.AmTr_v1.0_scaffold00001.566 evm_27.TU.AmTr_v1.0_scaffold00032.242 evm_27.TU.AmTr_v1.0_scaffold00108.25
evm_27.TU.AmTr_v1.0_scaffold00120.53 evm_27.TU.AmTr_v1.0_scaffold00017.259 evm_27.TU.AmTr_v1.0_scaffold00029.254 evm_27.TU.AmTr_v1.0_scaffold00080.67 evm_27.TU.AmTr_v1.0_scaffold00012.175 evm_27.TU.AmTr_v1.0_scaffold00142.41 evm_27.TU.AmTr_v1.0_scaffold00028.57 evm_27.TU.AmTr_v1.0_scaffold00146.17 evm_27.TU.AmTr_v1.0_scaffold00040.195 evm_27.TU.AmTr_v1.0_scaffold00003.332 evm_27.TU.AmTr_v1.0_scaffold00064.64 evm_27.TU.AmTr_v1.0_scaffold00141.1 evm_27.TU.AmTr_v1.0_scaffold00010.142 evm_27.TU.AmTr_v1.0_scaffold00011.169 evm_27.TU.AmTr_v1.0_scaffold00055.27 evm_27.TU.AmTr_v1.0_scaffold00002.427 evm_27.TU.AmTr_v1.0_scaffold00031.111 evm_27.TU.AmTr_v1.0_scaffold00114.63 evm_27.TU.AmTr_v1.0_scaffold00099.113 evm_27.TU.AmTr_v1.0_scaffold00038.108 evm_27.TU.AmTr_v1.0_scaffold00041.123 evm_27.TU.AmTr_v1.0_scaffold00077.225 evm_27.TU.AmTr_v1.0_scaffold00105.44 evm_27.TU.AmTr_v1.0_scaffold00049.202 evm_27.TU.AmTr_v1.0_scaffold00040.9
evm_27.TU.AmTr_v1.0_scaffold00038.59 evm_27.TU.AmTr_v1.0_scaffold00140.38 evm_27.TU.AmTr_v1.0_scaffold00203.3 evm_27.TU.AmTr_v1.0_scaffold00017.262 evm_27.TU.AmTr_v1.0_scaffold00078.126 evm_27.TU.AmTr_v1.0_scaffold00014.64 evm_27.TU.AmTr_v1.0_scaffold00122.14 evm_27.TU.AmTr_v1.0_scaffold00095.50 evm_27.TU.AmTr_v1.0_scaffold00006.322 evm_27.TU.AmTr_v1.0_scaffold05117.1 evm_27.TU.AmTr_v1.0_scaffold00067.31 evm_27.TU.AmTr_v1.0_scaffold00054.34 evm_27.TU.AmTr_v1.0_scaffold00050.31 evm_27.TU.AmTr_v1.0_scaffold00032.199 evm_27.TU.AmTr_v1.0_scaffold00071.129 evm_27.TU.AmTr_v1.0_scaffold00041.171 evm_27.TU.AmTr_v1.0_scaffold00079.38 evm_27.TU.AmTr_v1.0_scaffold00005.56 evm_27.TU.AmTr_v1.0_scaffold00024.37 evm_27.TU.AmTr_v1.0_scaffold00124.25 evm_27.TU.AmTr_v1.0_scaffold00023.189 evm_27.TU.AmTr_v1.0_scaffold00128.19 evm_27.TU.AmTr_v1.0_scaffold00006.288 evm_27.TU.AmTr_v1.0_scaffold00037.102 evm_27.TU.AmTr_v1.0_scaffold00028.106
evm_27.TU.AmTr_v1.0_scaffold00082.5 evm_27.TU.AmTr_v1.0_scaffold00012.280 evm_27.TU.AmTr_v1.0_scaffold00031.80 evm_27.TU.AmTr_v1.0_scaffold00058.144 evm_27.TU.AmTr_v1.0_scaffold00022.279 evm_27.TU.AmTr_v1.0_scaffold00016.331 evm_27.TU.AmTr_v1.0_scaffold00185.15 evm_27.TU.AmTr_v1.0_scaffold00103.66 evm_27.TU.AmTr_v1.0_scaffold00065.54 evm_27.TU.AmTr_v1.0_scaffold00101.16 evm_27.TU.AmTr_v1.0_scaffold00010.250 evm_27.TU.AmTr_v1.0_scaffold00023.237 evm_27.TU.AmTr_v1.0_scaffold00020.32 evm_27.TU.AmTr_v1.0_scaffold00044.27 evm_27.TU.AmTr_v1.0_scaffold00126.66 evm_27.TU.AmTr_v1.0_scaffold00023.57 evm_27.TU.AmTr_v1.0_scaffold00182.10 evm_27.TU.AmTr_v1.0_scaffold00024.349 evm_27.TU.AmTr_v1.0_scaffold00037.153 evm_27.TU.AmTr_v1.0_scaffold00063.55 evm_27.TU.AmTr_v1.0_scaffold00140.26 evm_27.TU.AmTr_v1.0_scaffold00080.29 evm_27.TU.AmTr_v1.0_scaffold00088.90 evm_27.TU.AmTr_v1.0_scaffold00024.356 evm_27.TU.AmTr_v1.0_scaffold00028.36
evm_27.TU.AmTr_v1.0_scaffold00087.8 evm_27.TU.AmTr_v1.0_scaffold02740.1 evm_27.TU.AmTr_v1.0_scaffold00028.99 evm_27.TU.AmTr_v1.0_scaffold00029.79 evm_27.TU.AmTr_v1.0_scaffold00070.26 evm_27.TU.AmTr_v1.0_scaffold00010.524 evm_27.TU.AmTr_v1.0_scaffold00051.46 evm_27.TU.AmTr_v1.0_scaffold00023.17 evm_27.TU.AmTr_v1.0_scaffold00022.129 evm_27.TU.AmTr_v1.0_scaffold00001.479 evm_27.TU.AmTr_v1.0_scaffold00063.12 evm_27.TU.AmTr_v1.0_scaffold00095.1 evm_27.TU.AmTr_v1.0_scaffold00020.109 evm_27.TU.AmTr_v1.0_scaffold00022.305 evm_27.TU.AmTr_v1.0_scaffold00037.104 evm_27.TU.AmTr_v1.0_scaffold00010.127 evm_27.TU.AmTr_v1.0_scaffold00014.90 evm_27.TU.AmTr_v1.0_scaffold00059.191 evm_27.TU.AmTr_v1.0_scaffold00075.63 evm_27.TU.AmTr_v1.0_scaffold00025.37 evm_27.TU.AmTr_v1.0_scaffold00031.58 evm_27.TU.AmTr_v1.0_scaffold00002.83 evm_27.TU.AmTr_v1.0_scaffold00090.107 evm_27.TU.AmTr_v1.0_scaffold00509.1 evm_27.TU.AmTr_v1.0_scaffold00017.265
evm_27.TU.AmTr_v1.0_scaffold00097.33 evm_27.TU.AmTr_v1.0_scaffold00001.180 evm_27.TU.AmTr_v1.0_scaffold00148.56 evm_27.TU.AmTr_v1.0_scaffold00061.165 evm_27.TU.AmTr_v1.0_scaffold00058.138 evm_27.TU.AmTr_v1.0_scaffold00076.1 evm_27.TU.AmTr_v1.0_scaffold00017.189 evm_27.TU.AmTr_v1.0_scaffold00021.65 evm_27.TU.AmTr_v1.0_scaffold00088.66 evm_27.TU.AmTr_v1.0_scaffold00017.279 evm_27.TU.AmTr_v1.0_scaffold00029.314 evm_27.TU.AmTr_v1.0_scaffold00016.115 evm_27.TU.AmTr_v1.0_scaffold00029.351 evm_27.TU.AmTr_v1.0_scaffold00065.73 evm_27.TU.AmTr_v1.0_scaffold00071.94 evm_27.TU.AmTr_v1.0_scaffold00035.18 evm_27.TU.AmTr_v1.0_scaffold00002.267 evm_27.TU.AmTr_v1.0_scaffold00158.10 evm_27.TU.AmTr_v1.0_scaffold00077.203 evm_27.TU.AmTr_v1.0_scaffold00045.199 evm_27.TU.AmTr_v1.0_scaffold00029.416 evm_27.TU.AmTr_v1.0_scaffold00023.14 evm_27.TU.AmTr_v1.0_scaffold00010.170 evm_27.TU.AmTr_v1.0_scaffold00021.54 evm_27.TU.AmTr_v1.0_scaffold00002.379
evm_27.TU.AmTr_v1.0_scaffold00089.21 evm_27.TU.AmTr_v1.0_scaffold00058.17 evm_27.TU.AmTr_v1.0_scaffold00037.85 evm_27.TU.AmTr_v1.0_scaffold00023.105 evm_27.TU.AmTr_v1.0_scaffold00002.299 evm_27.TU.AmTr_v1.0_scaffold00068.92 evm_27.TU.AmTr_v1.0_scaffold00029.144 evm_27.TU.AmTr_v1.0_scaffold00037.138 evm_27.TU.AmTr_v1.0_scaffold00017.13 evm_27.TU.AmTr_v1.0_scaffold00002.355 evm_27.TU.AmTr_v1.0_scaffold00046.8 evm_27.TU.AmTr_v1.0_scaffold00009.368 evm_27.TU.AmTr_v1.0_scaffold00003.363 evm_27.TU.AmTr_v1.0_scaffold00007.300 evm_27.TU.AmTr_v1.0_scaffold00005.79 evm_27.TU.AmTr_v1.0_scaffold00129.68 evm_27.TU.AmTr_v1.0_scaffold00053.39 evm_27.TU.AmTr_v1.0_scaffold00058.77 evm_27.TU.AmTr_v1.0_scaffold00021.23 evm_27.TU.AmTr_v1.0_scaffold00016.343 evm_27.TU.AmTr_v1.0_scaffold00051.81 evm_27.TU.AmTr_v1.0_scaffold00101.62 evm_27.TU.AmTr_v1.0_scaffold00142.65 evm_27.TU.AmTr_v1.0_scaffold00028.34 evm_27.TU.AmTr_v1.0_scaffold00136.33
evm_27.TU.AmTr_v1.0_scaffold00858.1 evm_27.TU.AmTr_v1.0_scaffold00136.42 evm_27.TU.AmTr_v1.0_scaffold00135.38 evm_27.TU.AmTr_v1.0_scaffold00105.7 evm_27.TU.AmTr_v1.0_scaffold00036.8 evm_27.TU.AmTr_v1.0_scaffold00130.51 evm_27.TU.AmTr_v1.0_scaffold00018.154 evm_27.TU.AmTr_v1.0_scaffold00010.198 evm_27.TU.AmTr_v1.0_scaffold00169.24 evm_27.TU.AmTr_v1.0_scaffold00068.131 evm_27.TU.AmTr_v1.0_scaffold00019.362 evm_27.TU.AmTr_v1.0_scaffold00134.23 evm_27.TU.AmTr_v1.0_scaffold02163.1 evm_27.TU.AmTr_v1.0_scaffold00023.103 evm_27.TU.AmTr_v1.0_scaffold00079.19 evm_27.TU.AmTr_v1.0_scaffold00003.379 evm_27.TU.AmTr_v1.0_scaffold00064.7 evm_27.TU.AmTr_v1.0_scaffold00006.33 evm_27.TU.AmTr_v1.0_scaffold00008.109 evm_27.TU.AmTr_v1.0_scaffold00001.16 evm_27.TU.AmTr_v1.0_scaffold00005.167 evm_27.TU.AmTr_v1.0_scaffold00058.18 evm_27.TU.AmTr_v1.0_scaffold00007.24 evm_27.TU.AmTr_v1.0_scaffold00022.77 evm_27.TU.AmTr_v1.0_scaffold00158.19
evm_27.TU.AmTr_v1.0_scaffold00029.405 evm_27.TU.AmTr_v1.0_scaffold00085.55 evm_27.TU.AmTr_v1.0_scaffold00030.151 evm_27.TU.AmTr_v1.0_scaffold00054.60 evm_27.TU.AmTr_v1.0_scaffold00065.107 evm_27.TU.AmTr_v1.0_scaffold00052.79 evm_27.TU.AmTr_v1.0_scaffold00023.87 evm_27.TU.AmTr_v1.0_scaffold00162.38 evm_27.TU.AmTr_v1.0_scaffold00001.187 evm_27.TU.AmTr_v1.0_scaffold00119.10 evm_27.TU.AmTr_v1.0_scaffold00012.189 evm_27.TU.AmTr_v1.0_scaffold00069.188 evm_27.TU.AmTr_v1.0_scaffold00009.295 evm_27.TU.AmTr_v1.0_scaffold00353.3 evm_27.TU.AmTr_v1.0_scaffold00007.38 evm_27.TU.AmTr_v1.0_scaffold00002.26 evm_27.TU.AmTr_v1.0_scaffold01164.1 evm_27.TU.AmTr_v1.0_scaffold00021.260 evm_27.TU.AmTr_v1.0_scaffold00107.7 evm_27.TU.AmTr_v1.0_scaffold00025.401 evm_27.TU.AmTr_v1.0_scaffold00007.27 evm_27.TU.AmTr_v1.0_scaffold00105.34 evm_27.TU.AmTr_v1.0_scaffold00403.2 evm_27.TU.AmTr_v1.0_scaffold00009.422 evm_27.TU.AmTr_v1.0_scaffold00045.263
evm_27.TU.AmTr_v1.0_scaffold00109.140 evm_27.TU.AmTr_v1.0_scaffold00025.96 evm_27.TU.AmTr_v1.0_scaffold00097.32 evm_27.TU.AmTr_v1.0_scaffold00044.124 evm_27.TU.AmTr_v1.0_scaffold00238.2 evm_27.TU.AmTr_v1.0_scaffold00076.40 evm_27.TU.AmTr_v1.0_scaffold00011.21 evm_27.TU.AmTr_v1.0_scaffold00100.52 evm_27.TU.AmTr_v1.0_scaffold00037.16 evm_27.TU.AmTr_v1.0_scaffold00069.128 evm_27.TU.AmTr_v1.0_scaffold00038.139 evm_27.TU.AmTr_v1.0_scaffold00140.48 evm_27.TU.AmTr_v1.0_scaffold00065.156 evm_27.TU.AmTr_v1.0_scaffold00113.15 evm_27.TU.AmTr_v1.0_scaffold00103.18 evm_27.TU.AmTr_v1.0_scaffold00081.67 evm_27.TU.AmTr_v1.0_scaffold00048.34 evm_27.TU.AmTr_v1.0_scaffold00023.245 evm_27.TU.AmTr_v1.0_scaffold00106.34 evm_27.TU.AmTr_v1.0_scaffold00022.144 evm_27.TU.AmTr_v1.0_scaffold00012.133 evm_27.TU.AmTr_v1.0_scaffold00066.40 evm_27.TU.AmTr_v1.0_scaffold00173.5 evm_27.TU.AmTr_v1.0_scaffold00031.47 evm_27.TU.AmTr_v1.0_scaffold00056.231
evm_27.TU.AmTr_v1.0_scaffold00012.26 evm_27.TU.AmTr_v1.0_scaffold00029.234 evm_27.TU.AmTr_v1.0_scaffold00001.167 evm_27.TU.AmTr_v1.0_scaffold00194.14 evm_27.TU.AmTr_v1.0_scaffold00010.164 evm_27.TU.AmTr_v1.0_scaffold00002.224 evm_27.TU.AmTr_v1.0_scaffold00086.26 evm_27.TU.AmTr_v1.0_scaffold00012.288 evm_27.TU.AmTr_v1.0_scaffold00044.103 evm_27.TU.AmTr_v1.0_scaffold00069.165 evm_27.TU.AmTr_v1.0_scaffold00065.192 evm_27.TU.AmTr_v1.0_scaffold00026.80 evm_27.TU.AmTr_v1.0_scaffold00040.283 evm_27.TU.AmTr_v1.0_scaffold00142.28 evm_27.TU.AmTr_v1.0_scaffold00034.36 evm_27.TU.AmTr_v1.0_scaffold00054.21 evm_27.TU.AmTr_v1.0_scaffold00084.13 evm_27.TU.AmTr_v1.0_scaffold00051.71 evm_27.TU.AmTr_v1.0_scaffold00007.239 evm_27.TU.AmTr_v1.0_scaffold00043.43 evm_27.TU.AmTr_v1.0_scaffold00007.301 evm_27.TU.AmTr_v1.0_scaffold00007.336 evm_27.TU.AmTr_v1.0_scaffold00066.259 evm_27.TU.AmTr_v1.0_scaffold00154.29 evm_27.TU.AmTr_v1.0_scaffold00156.31
evm_27.TU.AmTr_v1.0_scaffold00165.2 evm_27.TU.AmTr_v1.0_scaffold00022.253 evm_27.TU.AmTr_v1.0_scaffold00058.86 evm_27.TU.AmTr_v1.0_scaffold00038.52 evm_27.TU.AmTr_v1.0_scaffold00006.24 evm_27.TU.AmTr_v1.0_scaffold00054.42 evm_27.TU.AmTr_v1.0_scaffold00078.86 evm_27.TU.AmTr_v1.0_scaffold00070.63 evm_27.TU.AmTr_v1.0_scaffold00068.60 evm_27.TU.AmTr_v1.0_scaffold00148.18 evm_27.TU.AmTr_v1.0_scaffold00102.10 evm_27.TU.AmTr_v1.0_scaffold00069.19 evm_27.TU.AmTr_v1.0_scaffold00049.226 evm_27.TU.AmTr_v1.0_scaffold00028.3 evm_27.TU.AmTr_v1.0_scaffold00075.26 evm_27.TU.AmTr_v1.0_scaffold00029.152 evm_27.TU.AmTr_v1.0_scaffold00029.141 evm_27.TU.AmTr_v1.0_scaffold00105.37 evm_27.TU.AmTr_v1.0_scaffold00012.21 evm_27.TU.AmTr_v1.0_scaffold00144.54 evm_27.TU.AmTr_v1.0_scaffold00420.1 evm_27.TU.AmTr_v1.0_scaffold00122.26 evm_27.TU.AmTr_v1.0_scaffold00001.132 evm_27.TU.AmTr_v1.0_scaffold00133.36 evm_27.TU.AmTr_v1.0_scaffold00170.23
evm_27.TU.AmTr_v1.0_scaffold00006.250 evm_27.TU.AmTr_v1.0_scaffold00041.88 evm_27.TU.AmTr_v1.0_scaffold00004.264 evm_27.TU.AmTr_v1.0_scaffold00002.277 evm_27.TU.AmTr_v1.0_scaffold00026.68 evm_27.TU.AmTr_v1.0_scaffold00044.253 evm_27.TU.AmTr_v1.0_scaffold00069.216 evm_27.TU.AmTr_v1.0_scaffold00008.219 evm_27.TU.AmTr_v1.0_scaffold00001.11 evm_27.TU.AmTr_v1.0_scaffold00040.119 evm_27.TU.AmTr_v1.0_scaffold00001.156 evm_27.TU.AmTr_v1.0_scaffold00003.169 evm_27.TU.AmTr_v1.0_scaffold00083.37 evm_27.TU.AmTr_v1.0_scaffold00049.284 evm_27.TU.AmTr_v1.0_scaffold00060.16 evm_27.TU.AmTr_v1.0_scaffold00111.4 evm_27.TU.AmTr_v1.0_scaffold00029.2 evm_27.TU.AmTr_v1.0_scaffold00022.208 evm_27.TU.AmTr_v1.0_scaffold00153.14 evm_27.TU.AmTr_v1.0_scaffold00122.52 evm_27.TU.AmTr_v1.0_scaffold00042.2 evm_27.TU.AmTr_v1.0_scaffold00043.12 evm_27.TU.AmTr_v1.0_scaffold00002.25 evm_27.TU.AmTr_v1.0_scaffold00013.72 evm_27.TU.AmTr_v1.0_scaffold00058.219
evm_27.TU.AmTr_v1.0_scaffold00099.82 evm_27.TU.AmTr_v1.0_scaffold00074.60 evm_27.TU.AmTr_v1.0_scaffold00002.539 evm_27.TU.AmTr_v1.0_scaffold00046.38 evm_27.TU.AmTr_v1.0_scaffold00084.18 evm_27.TU.AmTr_v1.0_scaffold00048.183 evm_27.TU.AmTr_v1.0_scaffold00013.46 evm_27.TU.AmTr_v1.0_scaffold00007.32 evm_27.TU.AmTr_v1.0_scaffold00056.83 evm_27.TU.AmTr_v1.0_scaffold00007.74 evm_27.TU.AmTr_v1.0_scaffold00004.194 evm_27.TU.AmTr_v1.0_scaffold00053.109 evm_27.TU.AmTr_v1.0_scaffold00090.22 evm_27.TU.AmTr_v1.0_scaffold00034.131 evm_27.TU.AmTr_v1.0_scaffold00161.25 evm_27.TU.AmTr_v1.0_scaffold00112.32 evm_27.TU.AmTr_v1.0_scaffold00050.27 evm_27.TU.AmTr_v1.0_scaffold00040.292 evm_27.TU.AmTr_v1.0_scaffold00149.3 evm_27.TU.AmTr_v1.0_scaffold00017.267 evm_27.TU.AmTr_v1.0_scaffold00039.99 evm_27.TU.AmTr_v1.0_scaffold00152.2 evm_27.TU.AmTr_v1.0_scaffold00157.23 evm_27.TU.AmTr_v1.0_scaffold00069.9 evm_27.TU.AmTr_v1.0_scaffold00040.246
evm_27.TU.AmTr_v1.0_scaffold00001.35 evm_27.TU.AmTr_v1.0_scaffold00021.219 evm_27.TU.AmTr_v1.0_scaffold00043.89 evm_27.TU.AmTr_v1.0_scaffold00019.300 evm_27.TU.AmTr_v1.0_scaffold00078.39 evm_27.TU.AmTr_v1.0_scaffold00083.26 evm_27.TU.AmTr_v1.0_scaffold00029.371 evm_27.TU.AmTr_v1.0_scaffold00047.15 evm_27.TU.AmTr_v1.0_scaffold00007.164 evm_27.TU.AmTr_v1.0_scaffold04055.1 evm_27.TU.AmTr_v1.0_scaffold00011.14 evm_27.TU.AmTr_v1.0_scaffold00043.4 evm_27.TU.AmTr_v1.0_scaffold00038.174 evm_27.TU.AmTr_v1.0_scaffold00110.25 evm_27.TU.AmTr_v1.0_scaffold00013.161 evm_27.TU.AmTr_v1.0_scaffold00011.100 evm_27.TU.AmTr_v1.0_scaffold00153.48 evm_27.TU.AmTr_v1.0_scaffold00029.441 evm_27.TU.AmTr_v1.0_scaffold00097.46 evm_27.TU.AmTr_v1.0_scaffold00004.199 evm_27.TU.AmTr_v1.0_scaffold00077.226 evm_27.TU.AmTr_v1.0_scaffold00090.4 evm_27.TU.AmTr_v1.0_scaffold00007.225 evm_27.TU.AmTr_v1.0_scaffold00066.280 evm_27.TU.AmTr_v1.0_scaffold00028.48
evm_27.TU.AmTr_v1.0_scaffold00118.29 evm_27.TU.AmTr_v1.0_scaffold00069.52 evm_27.TU.AmTr_v1.0_scaffold00073.24 evm_27.TU.AmTr_v1.0_scaffold00041.273 evm_27.TU.AmTr_v1.0_scaffold00024.274 evm_27.TU.AmTr_v1.0_scaffold00001.329 evm_27.TU.AmTr_v1.0_scaffold00078.3 evm_27.TU.AmTr_v1.0_scaffold00117.42 evm_27.TU.AmTr_v1.0_scaffold00030.160 evm_27.TU.AmTr_v1.0_scaffold00011.107 evm_27.TU.AmTr_v1.0_scaffold00089.103 evm_27.TU.AmTr_v1.0_scaffold00019.289 evm_27.TU.AmTr_v1.0_scaffold00103.73 evm_27.TU.AmTr_v1.0_scaffold05677.2 evm_27.TU.AmTr_v1.0_scaffold00039.227 evm_27.TU.AmTr_v1.0_scaffold00065.98 evm_27.TU.AmTr_v1.0_scaffold00156.23 evm_27.TU.AmTr_v1.0_scaffold00022.246 evm_27.TU.AmTr_v1.0_scaffold00051.93 evm_27.TU.AmTr_v1.0_scaffold00353.1 evm_27.TU.AmTr_v1.0_scaffold00098.38 evm_27.TU.AmTr_v1.0_scaffold00111.83 evm_27.TU.AmTr_v1.0_scaffold00053.165 evm_27.TU.AmTr_v1.0_scaffold00131.75 evm_27.TU.AmTr_v1.0_scaffold00097.18
evm_27.TU.AmTr_v1.0_scaffold00009.153 evm_27.TU.AmTr_v1.0_scaffold00002.4 evm_27.TU.AmTr_v1.0_scaffold00085.39 evm_27.TU.AmTr_v1.0_scaffold00088.35 evm_27.TU.AmTr_v1.0_scaffold00002.276 evm_27.TU.AmTr_v1.0_scaffold00045.60 evm_27.TU.AmTr_v1.0_scaffold00153.37 evm_27.TU.AmTr_v1.0_scaffold00139.15 evm_27.TU.AmTr_v1.0_scaffold00115.9 evm_27.TU.AmTr_v1.0_scaffold00100.57 evm_27.TU.AmTr_v1.0_scaffold00018.173 evm_27.TU.AmTr_v1.0_scaffold00014.13 evm_27.TU.AmTr_v1.0_scaffold00046.56 evm_27.TU.AmTr_v1.0_scaffold00001.388 evm_27.TU.AmTr_v1.0_scaffold00008.240 evm_27.TU.AmTr_v1.0_scaffold02000.1 evm_27.TU.AmTr_v1.0_scaffold00016.178 evm_27.TU.AmTr_v1.0_scaffold00045.300 evm_27.TU.AmTr_v1.0_scaffold00092.42 evm_27.TU.AmTr_v1.0_scaffold00010.1 evm_27.TU.AmTr_v1.0_scaffold00115.3 evm_27.TU.AmTr_v1.0_scaffold00083.36 evm_27.TU.AmTr_v1.0_scaffold00006.16 evm_27.TU.AmTr_v1.0_scaffold00221.7 evm_27.TU.AmTr_v1.0_scaffold00068.65
evm_27.TU.AmTr_v1.0_scaffold00055.80 evm_27.TU.AmTr_v1.0_scaffold00112.3 evm_27.TU.AmTr_v1.0_scaffold00023.89 evm_27.TU.AmTr_v1.0_scaffold00051.40 evm_27.TU.AmTr_v1.0_scaffold00176.7 evm_27.TU.AmTr_v1.0_scaffold00099.80 evm_27.TU.AmTr_v1.0_scaffold00019.48 evm_27.TU.AmTr_v1.0_scaffold00063.51 evm_27.TU.AmTr_v1.0_scaffold00114.42 evm_27.TU.AmTr_v1.0_scaffold00037.44 evm_27.TU.AmTr_v1.0_scaffold00020.44 evm_27.TU.AmTr_v1.0_scaffold00053.180 evm_27.TU.AmTr_v1.0_scaffold00070.77 evm_27.TU.AmTr_v1.0_scaffold00053.96 evm_27.TU.AmTr_v1.0_scaffold00028.105 evm_27.TU.AmTr_v1.0_scaffold00021.175 evm_27.TU.AmTr_v1.0_scaffold00129.50 evm_27.TU.AmTr_v1.0_scaffold00002.391 evm_27.TU.AmTr_v1.0_scaffold00067.192 evm_27.TU.AmTr_v1.0_scaffold00051.54 evm_27.TU.AmTr_v1.0_scaffold00033.36 evm_27.TU.AmTr_v1.0_scaffold00236.5 evm_27.TU.AmTr_v1.0_scaffold04308.1 evm_27.TU.AmTr_v1.0_scaffold00022.75 evm_27.TU.AmTr_v1.0_scaffold00073.47
evm_27.TU.AmTr_v1.0_scaffold00022.21 evm_27.TU.AmTr_v1.0_scaffold00066.10 evm_27.TU.AmTr_v1.0_scaffold00025.129 evm_27.TU.AmTr_v1.0_scaffold00007.338 evm_27.TU.AmTr_v1.0_scaffold00066.113 evm_27.TU.AmTr_v1.0_scaffold00013.165 evm_27.TU.AmTr_v1.0_scaffold00093.42 evm_27.TU.AmTr_v1.0_scaffold00092.116 evm_27.TU.AmTr_v1.0_scaffold00019.56 evm_27.TU.AmTr_v1.0_scaffold00074.118 evm_27.TU.AmTr_v1.0_scaffold00077.118 evm_27.TU.AmTr_v1.0_scaffold00001.122 evm_27.TU.AmTr_v1.0_scaffold00016.324 evm_27.TU.AmTr_v1.0_scaffold00036.125 evm_27.TU.AmTr_v1.0_scaffold00075.38 evm_27.TU.AmTr_v1.0_scaffold00044.41 evm_27.TU.AmTr_v1.0_scaffold05149.1 evm_27.TU.AmTr_v1.0_scaffold00071.214 evm_27.TU.AmTr_v1.0_scaffold00132.5 evm_27.TU.AmTr_v1.0_scaffold00002.177 evm_27.TU.AmTr_v1.0_scaffold00088.112 evm_27.TU.AmTr_v1.0_scaffold00116.24 evm_27.TU.AmTr_v1.0_scaffold00091.36 evm_27.TU.AmTr_v1.0_scaffold00046.51 evm_27.TU.AmTr_v1.0_scaffold00005.84
evm_27.TU.AmTr_v1.0_scaffold00479.2 evm_27.TU.AmTr_v1.0_scaffold00027.105 evm_27.TU.AmTr_v1.0_scaffold00181.1 evm_27.TU.AmTr_v1.0_scaffold00077.235 evm_27.TU.AmTr_v1.0_scaffold00070.125 evm_27.TU.AmTr_v1.0_scaffold00006.73 evm_27.TU.AmTr_v1.0_scaffold00040.290 evm_27.TU.AmTr_v1.0_scaffold00005.215 evm_27.TU.AmTr_v1.0_scaffold00002.275 evm_27.TU.AmTr_v1.0_scaffold00016.317 evm_27.TU.AmTr_v1.0_scaffold00005.153 evm_27.TU.AmTr_v1.0_scaffold00017.219 evm_27.TU.AmTr_v1.0_scaffold00044.249 evm_27.TU.AmTr_v1.0_scaffold00237.1 evm_27.TU.AmTr_v1.0_scaffold00046.90 evm_27.TU.AmTr_v1.0_scaffold00068.175 evm_27.TU.AmTr_v1.0_scaffold00002.388 evm_27.TU.AmTr_v1.0_scaffold00040.242 evm_27.TU.AmTr_v1.0_scaffold00067.72 evm_27.TU.AmTr_v1.0_scaffold00062.224 evm_27.TU.AmTr_v1.0_scaffold00059.6 evm_27.TU.AmTr_v1.0_scaffold00044.134 evm_27.TU.AmTr_v1.0_scaffold00061.77 evm_27.TU.AmTr_v1.0_scaffold00022.126 evm_27.TU.AmTr_v1.0_scaffold00010.2
evm_27.TU.AmTr_v1.0_scaffold00067.144 evm_27.TU.AmTr_v1.0_scaffold00013.98 evm_27.TU.AmTr_v1.0_scaffold00076.49 evm_27.TU.AmTr_v1.0_scaffold00090.9 evm_27.TU.AmTr_v1.0_scaffold00045.169 evm_27.TU.AmTr_v1.0_scaffold00353.4 evm_27.TU.AmTr_v1.0_scaffold00142.45 evm_27.TU.AmTr_v1.0_scaffold00034.4 evm_27.TU.AmTr_v1.0_scaffold00006.270 evm_27.TU.AmTr_v1.0_scaffold00040.125 evm_27.TU.AmTr_v1.0_scaffold00031.76 evm_27.TU.AmTr_v1.0_scaffold00089.9 evm_27.TU.AmTr_v1.0_scaffold00010.377 evm_27.TU.AmTr_v1.0_scaffold00023.39 evm_27.TU.AmTr_v1.0_scaffold00030.45 evm_27.TU.AmTr_v1.0_scaffold00058.127 evm_27.TU.AmTr_v1.0_scaffold00168.2 evm_27.TU.AmTr_v1.0_scaffold00059.116 evm_27.TU.AmTr_v1.0_scaffold00035.40 evm_27.TU.AmTr_v1.0_scaffold00052.43 evm_27.TU.AmTr_v1.0_scaffold00167.15 evm_27.TU.AmTr_v1.0_scaffold03191.1 evm_27.TU.AmTr_v1.0_scaffold00038.104 evm_27.TU.AmTr_v1.0_scaffold00158.13 evm_27.TU.AmTr_v1.0_scaffold00011.143
evm_27.TU.AmTr_v1.0_scaffold00099.70 evm_27.TU.AmTr_v1.0_scaffold00078.38 evm_27.TU.AmTr_v1.0_scaffold00184.20 evm_27.TU.AmTr_v1.0_scaffold00074.59 evm_27.TU.AmTr_v1.0_scaffold00125.5 evm_27.TU.AmTr_v1.0_scaffold00007.310 evm_27.TU.AmTr_v1.0_scaffold00079.37 evm_27.TU.AmTr_v1.0_scaffold00155.53 evm_27.TU.AmTr_v1.0_scaffold00002.423 evm_27.TU.AmTr_v1.0_scaffold00133.12 evm_27.TU.AmTr_v1.0_scaffold00005.214 evm_27.TU.AmTr_v1.0_scaffold00182.11 evm_27.TU.AmTr_v1.0_scaffold00060.114 evm_27.TU.AmTr_v1.0_scaffold00151.25 evm_27.TU.AmTr_v1.0_scaffold00001.509 evm_27.TU.AmTr_v1.0_scaffold00038.11 evm_27.TU.AmTr_v1.0_scaffold00067.186 evm_27.TU.AmTr_v1.0_scaffold00062.55 evm_27.TU.AmTr_v1.0_scaffold00083.40 evm_27.TU.AmTr_v1.0_scaffold00040.205 evm_27.TU.AmTr_v1.0_scaffold00002.288 evm_27.TU.AmTr_v1.0_scaffold00020.74 evm_27.TU.AmTr_v1.0_scaffold00021.127 evm_27.TU.AmTr_v1.0_scaffold00025.72 evm_27.TU.AmTr_v1.0_scaffold00022.60
evm_27.TU.AmTr_v1.0_scaffold00001.436 evm_27.TU.AmTr_v1.0_scaffold00046.10 evm_27.TU.AmTr_v1.0_scaffold00010.333 evm_27.TU.AmTr_v1.0_scaffold00041.164 evm_27.TU.AmTr_v1.0_scaffold00004.216 evm_27.TU.AmTr_v1.0_scaffold00174.20 evm_27.TU.AmTr_v1.0_scaffold00039.102 evm_27.TU.AmTr_v1.0_scaffold00068.179 evm_27.TU.AmTr_v1.0_scaffold00019.214 evm_27.TU.AmTr_v1.0_scaffold00039.133 evm_27.TU.AmTr_v1.0_scaffold00065.155 evm_27.TU.AmTr_v1.0_scaffold00269.4 evm_27.TU.AmTr_v1.0_scaffold00021.104 evm_27.TU.AmTr_v1.0_scaffold00025.409 evm_27.TU.AmTr_v1.0_scaffold00027.25 evm_27.TU.AmTr_v1.0_scaffold00005.250 evm_27.TU.AmTr_v1.0_scaffold03100.1 evm_27.TU.AmTr_v1.0_scaffold00027.72 evm_27.TU.AmTr_v1.0_scaffold00010.203 evm_27.TU.AmTr_v1.0_scaffold00036.55 evm_27.TU.AmTr_v1.0_scaffold00081.37 evm_27.TU.AmTr_v1.0_scaffold00011.195 evm_27.TU.AmTr_v1.0_scaffold00045.3 evm_27.TU.AmTr_v1.0_scaffold00038.181 evm_27.TU.AmTr_v1.0_scaffold00040.267
evm_27.TU.AmTr_v1.0_scaffold00051.5 evm_27.TU.AmTr_v1.0_scaffold00110.117 evm_27.TU.AmTr_v1.0_scaffold00002.168 evm_27.TU.AmTr_v1.0_scaffold00011.211 evm_27.TU.AmTr_v1.0_scaffold00001.464 evm_27.TU.AmTr_v1.0_scaffold00074.11 evm_27.TU.AmTr_v1.0_scaffold00111.133 evm_27.TU.AmTr_v1.0_scaffold00029.401 evm_27.TU.AmTr_v1.0_scaffold00042.6 evm_27.TU.AmTr_v1.0_scaffold00001.67 evm_27.TU.AmTr_v1.0_scaffold00018.153 evm_27.TU.AmTr_v1.0_scaffold00100.43 evm_27.TU.AmTr_v1.0_scaffold00024.258 evm_27.TU.AmTr_v1.0_scaffold00025.323 evm_27.TU.AmTr_v1.0_scaffold00026.79 evm_27.TU.AmTr_v1.0_scaffold00033.222 evm_27.TU.AmTr_v1.0_scaffold00023.91 evm_27.TU.AmTr_v1.0_scaffold00001.447 evm_27.TU.AmTr_v1.0_scaffold00100.56 evm_27.TU.AmTr_v1.0_scaffold00003.60 evm_27.TU.AmTr_v1.0_scaffold00033.248 evm_27.TU.AmTr_v1.0_scaffold00109.121 evm_27.TU.AmTr_v1.0_scaffold00135.6 evm_27.TU.AmTr_v1.0_scaffold00022.340 evm_27.TU.AmTr_v1.0_scaffold00062.225
evm_27.TU.AmTr_v1.0_scaffold00004.23 evm_27.TU.AmTr_v1.0_scaffold00043.2 evm_27.TU.AmTr_v1.0_scaffold00067.132 evm_27.TU.AmTr_v1.0_scaffold00451.1 evm_27.TU.AmTr_v1.0_scaffold00181.26 evm_27.TU.AmTr_v1.0_scaffold00016.315 evm_27.TU.AmTr_v1.0_scaffold00051.52 evm_27.TU.AmTr_v1.0_scaffold00039.42 evm_27.TU.AmTr_v1.0_scaffold00014.132 evm_27.TU.AmTr_v1.0_scaffold00002.280 evm_27.TU.AmTr_v1.0_scaffold00074.13 evm_27.TU.AmTr_v1.0_scaffold00057.215 evm_27.TU.AmTr_v1.0_scaffold00127.25 evm_27.TU.AmTr_v1.0_scaffold05059.1 evm_27.TU.AmTr_v1.0_scaffold00142.23 evm_27.TU.AmTr_v1.0_scaffold00008.84 evm_27.TU.AmTr_v1.0_scaffold00029.360 evm_27.TU.AmTr_v1.0_scaffold00146.51 evm_27.TU.AmTr_v1.0_scaffold00077.130 evm_27.TU.AmTr_v1.0_scaffold00006.19 evm_27.TU.AmTr_v1.0_scaffold00026.11 evm_27.TU.AmTr_v1.0_scaffold00040.48 evm_27.TU.AmTr_v1.0_scaffold00066.272 evm_27.TU.AmTr_v1.0_scaffold00036.143 evm_27.TU.AmTr_v1.0_scaffold00043.91

Regulon: evm_27.TU.AmTr_v1.0_scaffold00097.53 targets
